A KEGG organism pathway
Organism: Methanomethylophilus alvi (Prokaryotes > Archaea > Thermoplasmatota > Methanomethylophilus)
Derived from the reference map by orthology, which does not show that the pathway is active here.

## Genes
* MMALV_03180: 16S ribosomal RNA [K01977]
* MMALV_03420: 23S ribosomal RNA [K01980]
* MMALV_10705: 5S ribosomal RNA [K01985]
* MMALV_14485: 5S ribosomal RNA [K01985]
* MMALV_13650: SSU ribosomal protein S3AE [K02984]
* MMALV_14140: SSU ribosomal protein S4e [K02987]
* MMALV_01100: SSU ribosomal protein S6e [K02991]
* MMALV_03100: SSU ribosomal protein S8e [K02995]
* MMALV_16200: SSU ribosomal protein S17e [K02962]
* MMALV_07980: SSU ribosomal protein S19e [K02966]
* MMALV_04400: SSU ribosomal protein S24e [K02974]
* MMALV_02780: ribosomal protein S27.eR [K02978]
* MMALV_04410: SSU ribosomal protein S27Ae [K02977]
* MMALV_01050: SSU ribosomal protein S28e [K02979]
* MMALV_01570: SSU ribosomal protein SAe (S2p) [K02967]
* MMALV_14200: SSU ribosomal protein S3e (S3p) [K02982]
* MMALV_03510: SSU ribosomal protein S9e (S4p) [K02986]
* MMALV_14060: SSU ribosomal protein S2e (S5p) [K02988]
* MMALV_03250: SSU ribosomal protein S5e (S7p) [K02992]
* MMALV_14110: SSU ribosomal protein S15Ae (S8p) [K02994]
* MMALV_14770: SSU ribosomal protein S16e (S9p) [K02996]
* MMALV_03280: SSU ribosomal protein S20e (S10p) [K02946]
* MMALV_03520: SSU ribosomal protein S14e (S11p) [K02948]
* MMALV_03240: SSU ribosomal protein S23e (S12p) [K02950]
* MMALV_03500: SSU ribosomal protein S18e (S13p) [K02952]
* MMALV_14120: 30S ribosomal protein S14P [K02954]
* MMALV_15580: SSU ribosomal protein S13e (S15p) [K02956]
* MMALV_14170: SSU ribosomal protein S11e (S17p) [K02961]
* MMALV_14220: SSU ribosomal protein S15e (S19p) [K02965]
* MMALV_14250: LSU ribosomal protein L1e (L4p) [K02930]
* MMALV_01040: LSU ribosomal protein L7Ae [K02936]
* MMALV_03700: LSU ribosomal protein L10e (L16p) [K02866]
* MMALV_15430: LSU ribosomal protein L15e [K02877]
* MMALV_14790: LSU ribosomal protein L18e [K02883]
* MMALV_16890: hypothetical protein [K02944]
* MMALV_14080: LSU ribosomal protein L19e [K02885]
* MMALV_15370: LSU ribosomal protein L21e [K02889]
* MMALV_01060: LSU ribosomal protein L24e [K02896]
* MMALV_16410: LSU ribosomal protein L30e [K02908]
* MMALV_08010: LSU ribosomal protein L31e [K02910]
* MMALV_14090: LSU ribosomal protein L32e [K02912]
* MMALV_13570: LSU ribosomal protein L37e [K02922]
* MMALV_02960: LSU ribosomal protein L37Ae [K02921]
* MMALV_08000: LSU ribosomal protein L39e [K02924]
* MMALV_04770: LSU ribosomal protein L40e [K02927]
* MMALV_02790: LSU ribosomal protein L44e [K02929]
* MMALV_00490: LSU ribosomal protein L10Ae (L1p) [K02863]
* MMALV_14230: LSU ribosomal protein L8e (L2p) [K02886]
* MMALV_14260: LSU ribosomal protein L3e (L3p) [K02906]
* MMALV_14130: LSU ribosomal protein L11e (L5p) [K02931]
* MMALV_14100: LSU ribosomal protein L9e (L6p) [K02933]
* MMALV_00500: ribosomal protein Lp0 [K02864]
* MMALV_00450: LSU ribosomal protein L12e (L11p) [K02867]
* MMALV_00510: LSU ribosomal protein L12a (P1/P2) [K02869]
* MMALV_14780: LSU ribosomal protein L13Ae (L13p) [K02871]
* MMALV_14160: LSU ribosomal protein L23e (L14p) [K02874]
* MMALV_14040: LSU ribosomal protein L27Ae (L15p) [K02876]
* MMALV_14070: LSU ribosomal protein L5e (L18p) [K02881]
* MMALV_14210: LSU ribosomal protein L17e (L22p) [K02890]
* MMALV_14240: 50S ribosomal protein L23P [K02892]
* MMALV_14150: 50S ribosomal protein L24P [K02895]
* MMALV_14190: LSU ribosomal protein L35e (L29p) [K02904]
* MMALV_14050: LSU ribosomal protein L7e (L30p) [K02907]

Name of this pathway: Ribosome - Methanomethylophilus alvi
KEGG pathway max03010
Class: Genetic Information Processing > Translation
